Organism: Arabidopsis thaliana
Source: MapMan bin assignment (Mercator4 X4, Ensembl Plants 39)

Genes assigned to this bin (1):
- MRPL11 (mitochondrial ribosomal protein L11)

MapMan bin: Protein biosynthesis > organelle translation machineries > mitochondrial ribosome > large subunit proteome > mtRPL11 component
Identifier: 17.6.1.1.11
Parent bin: Protein biosynthesis > organelle translation machineries > mitochondrial ribosome > large subunit proteome
